A KEGG organism pathway
Organism: Bartonella vinsonii subsp. berkhoffii (Prokaryotes > Bacteria > Alphaproteobacteria > Bartonella)
The steps and any description are KEGG's general ones. This genome's genes are matched to them by orthology.

Genes
* rpoB (BVwin_05440): DNA-directed RNA polymerase subunit beta [K03043; EC 2.7.7.6]
* rpoC (BVwin_05450): DNA-directed RNA polymerase subunit beta prime [K03046; EC 2.7.7.6]
* rpoA (BVwin_09020): DNA-directed RNA polymerase subunit alpha [K03040; EC 2.7.7.6]
* rpoZ (BVwin_04410): DNA-directed RNA polymerase subunit omega [K03060; EC 2.7.7.6]

Name of this pathway: RNA polymerase - Bartonella vinsonii subsp. berkhoffii
KEGG pathway bvn03020
Class: Genetic Information Processing > Transcription
